TCA cycle in Sporomusa malonica DSM 5090
Subsystem of EMBL GEMs Sporomusa malonica DSM 5090, a genome-scale metabolic model of Sporomusa malonica DSM 5090. It holds 3 reactions and 3 genes.
The model file names no subsystems; reactions are grouped by the subsystem or pathway that their identifiers have in BiGG, VMH, KEGG or MetaCyc, so a group may be only a fragment of its pathway.

- ATP + Bicarbonate + Pyruvate -> ADP + H+ + Oxaloacetate + Phosphate in the cytosol. Pyruvate carboxylase (EC 6.4.1.1), encoded by WP_084576192.1 or WP_084578093.1.
- NAD+ + Dihydrolipoamide -> H+ + NADH + Lipoamide in the cytosol. Pyruvate dehydrogenase (dihydrolipoamide dehydrogenase) reversible (EC 1.8.1.4), encoded by WP_084576341.1.
- 2-Oxoglutarate + H+ + Lipoamide <-> CO2 + S Succinyldihydrolipoamide in the cytosol. Oxoglutarate dehydrogenase (lipoamide) (EC 1.2.4.2), no gene assigned.

Genes: WP_084576192.1, WP_084578093.1, WP_084576341.1